Fatty Acid Degradation in Marinobacter hydrocarbonoclasticus ATCC 49840
Subsystem of EMBL GEMs Marinobacter hydrocarbonoclasticus ATCC 49840, a genome-scale metabolic model of Marinobacter hydrocarbonoclasticus ATCC 49840. It holds 3 reactions and 4 genes.
The model file names no subsystems; reactions are grouped by the subsystem or pathway that their identifiers have in BiGG, VMH, KEGG or MetaCyc, so a group may be only a fragment of its pathway.

1. Acyl-CoA dehydrogenase (butanoyl-CoA) (ACOAD1), EC 1.3.99.2
   Crotonoyl-CoA + H+ + Nicotinamide adenine dinucleotide - reduced -> Butanoyl-CoA + Nicotinamide adenine dinucleotide  (cytosol)
   Genes: MARHY_RS05250 [WP_014420863_1] or MARHY_RS09915 [WP_014421690_1]

2. Acyl-CoA dehydrogenase (hexanoyl-CoA) (ACOAD2), EC 1.3.1.44
   H+ + Trans-Hex-2-enoyl-CoA + Nicotinamide adenine dinucleotide - reduced -> Hexanoyl-CoA (n-C6:0CoA) + Nicotinamide adenine dinucleotide  (cytosol)
   Genes: MARHY_RS05250 [WP_014420863_1] or MARHY_RS16760 [WP_014422879_1]

3. Fatty acid  CoA ligase  tetradecanoate (FACOAL140)
   ATP + Coenzyme A + Tetradecanoate (n-C14:0) -> AMP + Diphosphate + Tetradecanoyl-CoA (n-C14:0CoA)  (cytosol)
   Genes: MARHY_RS05530 [WP_014420925_1]